Peptidyl-diphthamide biosynthesis in Thamnophis sirtalis

Class: Protein modification. Proteins placed by automatic annotation (unreviewed entries).

Member: diphthine--ammonia ligase (EC 6.3.1.14). Genes: DPH6 (A0A6I9YTV3)
  diphthine-[translation elongation factor 2] + NH4(+) + ATP = diphthamide-[translation elongation factor 2] + AMP + diphosphate + H(+) [RHEA:19753]
Member: 2-(3-amino-3-carboxypropyl)histidine synthase (EC 2.5.1.108). Genes: DPH1 (A0A6I9YX44)
  L-histidyl-[translation elongation factor 2] + S-adenosyl-L-methionine = 2-[(3S)-amino-3-carboxypropyl]-L-histidyl-[translation elongation factor 2] + S-methyl-5'-thioadenosine + H(+) [RHEA:36783]
Other members. Genes: DPH2 (A0A6I9YY39)
